Organism: Rattus norvegicus (translated from human by orthology)
Evidence: text mining, prediction, high-throughput screens or automatic expansion of pathway diagrams; not curated as such by hand

Text-mined or predicted regulation:
- Transcription factors without a cited paper, each regulates transcription of [this gene product]: Atf3, Ep300, Hnf4g, Hsf1, Ppargc1a, Taf1 [ENCODE-proximal]; E2f4 [ARACNe-GTEx, PAZAR, DoRothEA confidence D]; Ets1, Fos, Tfap2c, Tp53 [PAZAR, DoRothEA confidence D]; Hnf4a [ENCODE-proximal, PAZAR, DoRothEA confidence D]; Lef1 [ReMap, DoRothEA confidence D]

Target: AC095947.1
Identifier: A0A8I6A3Z7